Bacterial cellulose biosynthesis in Bordetella genomosp. 9

Class: Glycan metabolism. Proteins placed by automatic annotation (unreviewed entries).

Member: cellulose synthase (UDP-forming) (EC 2.4.1.12). Genes: CAL26_27350 (A0A261R865)
  [(1->4)-beta-D-glucosyl](n) + UDP-alpha-D-glucose = [(1->4)-beta-D-glucosyl](n+1) + UDP + H(+) [RHEA:19929]
Other members. Genes: CAL26_27335 (A0A261R821), CAL26_27345 (A0A261R951)
